Hydrogen sulfide biosynthesis in Pseudooceanicola marinus

Class: Sulfur metabolism. Proteins placed by automatic annotation (unreviewed entries).

Sub-pathway: sulfite from sulfate
Step 1 of 3: sulfate adenylyltransferase (EC 2.7.7.4). Genes: cysD (PSM7751_04163, A0A1X7AAZ1)
  sulfate + ATP + H(+) = adenosine 5'-phosphosulfate + diphosphate [RHEA:18133]
Step 1 of 3: sulfate adenylyltransferase (EC 2.7.7.4); adenylyl-sulfate kinase (EC 2.7.1.25). Genes: cysNC (PSM7751_04164, A0A1X7AAH0)
  sulfate + ATP + H(+) = adenosine 5'-phosphosulfate + diphosphate [RHEA:18133]
  adenosine 5'-phosphosulfate + ATP = 3'-phosphoadenylyl sulfate + ADP + H(+) [RHEA:24152]
